MapMan bin: Coenzyme metabolism > chlorophyll metabolism
Species: Oryza sativa Kitaake
Database: MapMan bin assignment (PLAZA 5.0)
Identifier: 7.13
Parent bin: Coenzyme metabolism
Child terms with annotated genes: Coenzyme metabolism > chlorophyll metabolism > chlorophyll biosynthesis (19); Coenzyme metabolism > chlorophyll metabolism > chlorophyll catabolism (13); Coenzyme metabolism > chlorophyll metabolism > chlorophyll homeostasis (1)

Coenzyme metabolism > chlorophyll metabolism > chlorophyll biosynthesis (19):
OsKitaake10g197300, OsKitaake03g166100, OsKitaake03g177600, OsKitaake03g115500, OsKitaake01g126800, OsKitaake07g256800, OsKitaake03g161200, OsKitaake10g197100, OsKitaake02g331300, OsKitaake04g310200, OsKitaake08g153000, OsKitaake03g386400, OsKitaake09g081900, OsKitaake06g021300, OsKitaake05g126500, OsKitaake03g231800, OsKitaake10g145600, OsKitaake01g117800, OsKitaake11g099300

Coenzyme metabolism > chlorophyll metabolism > chlorophyll catabolism (13):
OsKitaake10g081500, OsKitaake03g038000, OsKitaake10g098900, OsKitaake04g321800, OsKitaake05g164100, OsKitaake10g081300, OsKitaake03g275900, OsKitaake06g149600, OsKitaake09g175300, OsKitaake01g089200, OsKitaake04g076200, OsKitaake10g081400, OsKitaake02g127100

Coenzyme metabolism > chlorophyll metabolism > chlorophyll homeostasis (1):
OsKitaake03g000300
